Organism: Methanococcoides methylutens MM1. Proteins placed by automatic annotation (unreviewed entries).

Sub-pathway: N(1)-(5-phospho-D-ribosyl)glycinamide from 5-phospho-alpha-D-ribose 1-diphosphate
Step 1 of 2: amidophosphoribosyltransferase (EC 2.4.2.14). Genes: purF (MCMEM_0356, A0A0E3X0L7)
  5-phospho-beta-D-ribosylamine + L-glutamate + diphosphate = 5-phospho-alpha-D-ribose 1-diphosphate + L-glutamine + H2O [RHEA:14905]
Step 2 of 2: phosphoribosylamine--glycine ligase (EC 6.3.4.13). Genes: purD (MCMEM_1532, A0A0E3X0H2)
  5-phospho-beta-D-ribosylamine + glycine + ATP = N(1)-(5-phospho-beta-D-ribosyl)glycinamide + ADP + phosphate + H(+) [RHEA:17453]

Sub-pathway: N(2)-formyl-N(1)-(5-phospho-D-ribosyl)glycinamide from N(1)-(5-phospho-D-ribosyl)glycinamide (10-formyl THF route)
Step 1 of 1: phosphoribosylglycinamide formyltransferase 1 (EC 2.1.2.2). Genes: MCMEM_0063 (A0A0E3SNJ5)
  N(1)-(5-phospho-beta-D-ribosyl)glycinamide + (6R)-10-formyltetrahydrofolate = N(2)-formyl-N(1)-(5-phospho-beta-D-ribosyl)glycinamide + (6S)-5,6,7,8-tetrahydrofolate + H(+) [RHEA:15053]

Sub-pathway: 5-amino-1-(5-phospho-D-ribosyl)imidazole from N(2)-formyl-N(1)-(5-phospho-D-ribosyl)glycinamide
Step 1 of 2: phosphoribosylformylglycinamidine synthase (EC 6.3.5.3). Genes: purL (MCMEM_0267, A0A0E3X0I8), purS (MCMEM_0892, A0A0E3X174)
  N(2)-formyl-N(1)-(5-phospho-beta-D-ribosyl)glycinamide + L-glutamine + ATP + H2O = 2-formamido-N(1)-(5-O-phospho-beta-D-ribosyl)acetamidine + L-glutamate + ADP + phosphate + H(+) [RHEA:17129]
Step 1 of 2: phosphoribosylformylglycinamidine synthase (EC 6.3.5.3); glutaminase (EC 3.5.1.2). Genes: purQ (MCMEM_0891, A0A0E3WZK7)
  N(2)-formyl-N(1)-(5-phospho-beta-D-ribosyl)glycinamide + L-glutamine + ATP + H2O = 2-formamido-N(1)-(5-O-phospho-beta-D-ribosyl)acetamidine + L-glutamate + ADP + phosphate + H(+) [RHEA:17129]
  L-glutamine + H2O = L-glutamate + NH4(+) [RHEA:15889]
Step 2 of 2: phosphoribosylformylglycinamidine cyclo-ligase (EC 6.3.3.1). Genes: purM (MCMEM_0208, A0A0E3SNY9)
  2-formamido-N(1)-(5-O-phospho-beta-D-ribosyl)acetamidine + ATP = 5-amino-1-(5-phospho-beta-D-ribosyl)imidazole + ADP + phosphate + H(+) [RHEA:23032]

Sub-pathway: 5-amino-1-(5-phospho-D-ribosyl)imidazole-4-carboxylate from 5-amino-1-(5-phospho-D-ribosyl)imidazole (N5-CAIR route)
Step 2 of 2: 5-(carboxyamino)imidazole ribonucleotide mutase (EC 5.4.99.18). Genes: purE (MCMEM_1272, A0A0E3WZT4)
  5-carboxyamino-1-(5-phospho-D-ribosyl)imidazole + H(+) = 5-amino-1-(5-phospho-D-ribosyl)imidazole-4-carboxylate [RHEA:13193]

Sub-pathway: 5-amino-1-(5-phospho-D-ribosyl)imidazole-4-carboxamide from 5-amino-1-(5-phospho-D-ribosyl)imidazole-4-carboxylate
Step 1 of 2: phosphoribosylaminoimidazolesuccinocarboxamide synthase (EC 6.3.2.6). Genes: purC (MCMEM_0258, A0A0E3SP29)
  5-amino-1-(5-phospho-D-ribosyl)imidazole-4-carboxylate + L-aspartate + ATP = (2S)-2-[5-amino-1-(5-phospho-beta-D-ribosyl)imidazole-4-carboxamido]succinate + ADP + phosphate + 2 H(+) [RHEA:22628]
Step 2 of 2: adenylosuccinate lyase (EC 4.3.2.2). Genes: MCMEM_1633 (A0A0E3SRR1)
  (2S)-2-[5-amino-1-(5-phospho-beta-D-ribosyl)imidazole-4-carboxamido]succinate = 5-amino-1-(5-phospho-beta-D-ribosyl)imidazole-4-carboxamide + fumarate [RHEA:23920]
  N(6)-(1,2-dicarboxyethyl)-AMP = fumarate + AMP [RHEA:16853]

Sub-pathway: 5-formamido-1-(5-phospho-D-ribosyl)imidazole-4-carboxamide from 5-amino-1-(5-phospho-D-ribosyl)imidazole-4-carboxamide (formate route)
Step 1 of 1: formate--phosphoribosylaminoimidazolecarboxamide ligase (EC 6.3.4.23). Genes: purP (MCMEM_2123, A0A0E3SSL0)
  5-amino-1-(5-phospho-beta-D-ribosyl)imidazole-4-carboxamide + formate + ATP = 5-formamido-1-(5-phospho-D-ribosyl)imidazole-4-carboxamide + ADP + phosphate [RHEA:24836]

Not placed at a step:
Other members. Genes: MCMEM_0152 (A0A0E3WYS7)

Pathway: IMP biosynthesis via de novo pathway (purine metabolism) in Methanococcoides methylutens MM1.
